Organism: Glycine max
Source: MapMan bin assignment (PLAZA 5.0)

Genes assigned to this bin (2):
- ALDH10A1 (betaine aldehyde dehydrogenase)
- ALDH10A2 (betaine aldehyde dehydrogenase)

MapMan bin: Secondary metabolism > betaines > glycinebetaine biosynthesis > betaine-aldehyde dehydrogenase
Identifier: 9.3.1.2
Parent bin: Secondary metabolism > betaines > glycinebetaine biosynthesis
